Organism: Homo sapiens

Components:
- MOSPD3 (Motile sperm domain-containing protein 3, UniProt O75425)
- RNASE10 (Inactive ribonuclease-like protein 10, UniProt Q5GAN6)

hu.MAP: huMAP3_03103.1
Evidence: machine learning method evidence used in automatic assertion (ECO:0008004)

Complex: Predicted complex MOSPD3-RNASE10
Complex Portal accession: CPX-13305